Pyridoxal 5'-phosphate biosynthesis in Paenibacillus glucanolyticus

Class: Cofactor biosynthesis. Proteins placed by automatic annotation (unreviewed entries).

Member: pyridoxal 5'-phosphate synthase (glutamine hydrolyzing) (EC 4.3.3.6). Genes: pdxS (AWU65_10255, A0A163J0F8)
  aldehydo-D-ribose 5-phosphate + D-glyceraldehyde 3-phosphate + L-glutamine = pyridoxal 5'-phosphate + L-glutamate + phosphate + 3 H2O + H(+) [RHEA:31507]
Member: pyridoxal 5'-phosphate synthase (glutamine hydrolyzing) (EC 4.3.3.6); glutaminase (EC 3.5.1.2). Genes: pdxT (AWU65_10260, A0A163J0H1)
  aldehydo-D-ribose 5-phosphate + D-glyceraldehyde 3-phosphate + L-glutamine = pyridoxal 5'-phosphate + L-glutamate + phosphate + 3 H2O + H(+) [RHEA:31507]
  L-glutamine + H2O = L-glutamate + NH4(+) [RHEA:15889]
